Sucrose biosynthesis

Organism: Echinochloa crus-galli
Source: Plant Reactome R-ECG-1119465; GO: sucrose biosynthetic process (GO:0005986)

Inferred computationally, by protein orthology, from the curated rice pathway; names of forms and residue numbers follow that pathway's proteins.

Part of: Carbohydrate metabolism

Steps, following the curated links (steps without a link are placed after those that make their inputs):

Reaction 1: Phosphoglucomutase
Inputs: G6P
Outputs: G1P
Takes place in: cytosol
Catalysed by: phosphoglucomutase, phosphoglucomutase activity (EC 5.4.2.2)
Where:
  G6P = alpha-D-glucose 6-phosphate(2-)
  G1P = alpha-D-glucose 1-phosphate(2-)
  phosphoglucomutase = any of Homologues of phosphoglucomutase
  Homologues of phosphoglucomutase = any of scaffold20.748, scaffold111.24, scaffold369.56
Follows, from another pathway: UTP--glucose-1-phosphate uridylyltransferase (in Galactose degradation II)
Followed by: step 2
Leads on, in another pathway, to: UTP--glucose-1-phosphate uridylyltransferase (in Galactose degradation II); alpha-D-glucose 6-phosphate <=> fructose-6-phosphate [cytosol] (in Cytosolic glycolysis); ADP-glucose pyrophosphorylase (AGPase) (in Starch biosynthesis); Glucose-1-phosphate adenylyltransferase (amyloplast) (in Starch biosynthesis)

Reaction 2: UTP--glucose-1-phosphate uridylyltransferase
Inputs: G1P + UTP
Outputs: PPi + UDP-Glc
Takes place in: cytosol
Where:
  UDP-Glc = UDP-alpha-D-glucose(2-)

Reaction 3: Sucrose-phosphate synthase
Inputs: UDP-Glc + Fru(6)P
Outputs: UDP + sucrose-6-phosphate
Takes place in: cytosol
Catalysed by: sucrose-phosphate synthase, sucrose-phosphate synthase activity (EC 2.4.1.14)
Where:
  Fru(6)P = beta-D-fructofuranose 6-phosphate(2-)
  sucrose-6-phosphate = sucrose 6(F)-phosphate
  sucrose-phosphate synthase = any of Homologues of sucrose-phosphate synthase (LOC_OS08G20660.1), Homologues of sucrose-phosphate synthase (LOC_OS02G09170.1), Homologues of sucrose-phosphate synthase (LOC_OS01G69030.1)
  Homologues of sucrose-phosphate synthase (LOC_OS08G20660.1) = any of scaffold352.1, scaffold10.553
  Homologues of sucrose-phosphate synthase (LOC_OS02G09170.1) = any of scaffold1.724, scaffold258.125, scaffold6.58
  Homologues of sucrose-phosphate synthase (LOC_OS01G69030.1) = any of scaffold31.273, scaffold89.376, scaffold210.237
Follows, from another pathway: UTP--glucose-1-phosphate uridylyltransferase (in Galactose degradation II)
Followed by: step 4

Reaction 4: Sucrose-phosphatase
Inputs: H2O + sucrose-6-phosphate
Outputs: Pi + Suc
Takes place in: cytosol
Catalysed by: Homologues of sucrose-phosphatase (LOC_OS01G27880.1), sucrose-phosphate phosphatase activity (EC 3.1.3.24)
Where:
  Suc = sucrose
  Homologues of sucrose-phosphatase (LOC_OS01G27880.1) = any of scaffold16.76, scaffold325.20, scaffold83.115, scaffold515.2, scaffold2.1559

Reaction 5: Sucrose synthase
Inputs: Fru + UDP-Glc
Outputs: Suc + UDP
Takes place in: cytosol
Catalysed by: sucrose synthase, sucrose synthase activity (EC 2.4.1.13)
Where:
  Fru = D-fructose
  sucrose synthase = any of Homologues of sucrose synthase (LOC_OS04G24430.1), Homologues of sucrose synthase (LOC_OS02G58480.1), Homologues of sucrose synthase (LOC_OS03G22120.1), Homologues of sucrose synthase (LOC_OS03G28330.1), Homologues of sucrose synthase (LOC_OS06G09450.1)
  Homologues of sucrose synthase (LOC_OS04G24430.1) = any of scaffold225.34, scaffold458.14, scaffold458.16, scaffold60.43
  Homologues of sucrose synthase (LOC_OS02G58480.1) = any of scaffold20.20, scaffold272.10, scaffold262.154, scaffold39.783
  Homologues of sucrose synthase (LOC_OS03G22120.1) = any of scaffold74.320, scaffold18.507, scaffold22.512
  Homologues of sucrose synthase (LOC_OS03G28330.1) = any of scaffold45.390, scaffold71.210, scaffold382.3
  Homologues of sucrose synthase (LOC_OS06G09450.1) = any of scaffold10.603, scaffold34.182, scaffold105.175
Follows, from another pathway: UDP-glucose 4-epimerase (in Galactose degradation II); UTP--glucose-1-phosphate uridylyltransferase (in Galactose degradation II)
Leads on, in another pathway, to: UTP--glucose-1-phosphate uridylyltransferase (in Galactose degradation II)

Genes (36): scaffold1.724, scaffold10.553, scaffold10.603, scaffold105.175, scaffold111.24, scaffold125.1, scaffold138.156, scaffold16.76, scaffold18.507, scaffold2.1559, scaffold20.20, scaffold20.748, scaffold210.237, scaffold22.512, scaffold225.34, scaffold258.125, scaffold262.154, scaffold272.10, scaffold31.273, scaffold325.20, scaffold34.182, scaffold352.1, scaffold369.56, scaffold382.3, scaffold39.783, scaffold45.390, scaffold458.14, scaffold458.16, scaffold515.2, scaffold6.58, scaffold60.43, scaffold71.210, scaffold72.14, scaffold74.320, scaffold83.115, scaffold89.376